A KEGG organism pathway
Organism: Mirounga leonina (Southern elephant seal) (Eukaryotes > Animals > Mammals > Carnivora)
The steps and any description are KEGG's general ones. This genome's genes are matched to them by orthology.

Interactions and regulation (reference wiring, genes placed by orthology):
Key: -> activation, -| inhibition, => induced expression, =| repressed expression, --- binding, -+- dissociation, ..> indirect effect, -/- lost interaction, ... state change.
CACNA1G/CACNA1H/CACNA1I is linked to TRPC1/TRPC4/TRPC5 (relation type not given)
GABBR1/GABBR2 is linked to KCNJ11 group (KCNJ11, KCNJ3, KCNJ6, KCNJ9, KCNJ5) (relation type not given)
Estradiol-17beta is linked to KISS1 (relation type not given)
KISS1 is linked to KISS1R (relation type not given)
KISS1R is linked to GNAQ/GNA11, PIK3R2 group (PIK3R2, PIK3R1, PIK3R3, PIK3CB, PIK3CA, PIK3CD) and ARRB2/ARRB1 (relation type not given)
GNAQ/GNA11 is linked to PLCB2 group (PLCB2, PLCB4, PLCB1, PLCB3) (relation type not given)
PLCB2 group is linked to Diacylglycerol and D-myo-Inositol 1,4,5-trisphosphate (relation type not given)
Diacylglycerol is linked to PRKCA/PRKCB/PRKCG, TRPC1/TRPC4/TRPC5 and KCNJ11 group (relation type not given)
PRKCA/PRKCB/PRKCG is linked to HRAS/KRAS/NRAS and KCNN1 group (KCNN1, KCNN2, KCNN3, KCNN4) (relation type not given)
HRAS/KRAS/NRAS is linked to RAF1 (relation type not given)
RAF1 is linked to MAP2K1/MAP2K2 (relation type not given)
MAP2K1/MAP2K2 is linked to MAPK3/MAPK1 (relation type not given)
MAPK3/MAPK1 is linked to GNRH1/118011103 [GNRH] (relation type not given)
D-myo-Inositol 1,4,5-trisphosphate is linked to ITPR1/ITPR2/ITPR3 (relation type not given)
ITPR1/ITPR2/ITPR3 is linked to Calcium cation (relation type not given)
Calcium cation is linked to PRKCA/PRKCB/PRKCG (relation type not given)
ARRB2/ARRB1 is linked to MAPK3/MAPK1 (relation type not given)
PIK3R2 group is linked to AKT1/AKT3/AKT2 (relation type not given)
AKT1/AKT3/AKT2 is linked to GNRH1/118011103 [GNRH] (relation type not given)
Testosterone is linked to KISS1 (relation type not given)
Estradiol-17beta is linked to ESR2 and GPER1 (relation type not given)
ESR2 is linked to CACNA1G, CACNA1H and CACNA1I (relation type not given)

Genes:
PIK3CB (118004424): phosphatidylinositol 4,5-bisphosphate 3-kinase catalytic subunit beta isoform [K00922; EC 2.7.1.153]
PIK3CA (118006556): phosphatidylinositol 4,5-bisphosphate 3-kinase catalytic subunit alpha isoform [K00922; EC 2.7.1.153]
PIK3CD (118020028): phosphatidylinositol 4,5-bisphosphate 3-kinase catalytic subunit delta isoform isoform X1 [K00922; EC 2.7.1.153]
PIK3R2 (118006042): phosphatidylinositol 3-kinase regulatory subunit beta [K02649]
PIK3R1 (118016863): phosphatidylinositol 3-kinase regulatory subunit alpha isoform X1 [K02649]
PIK3R3 (118019468): phosphatidylinositol 3-kinase regulatory subunit gamma [K02649]
PRKCA (118024347): protein kinase C alpha type isoform X1 [K02677; EC 2.7.11.13]
HRAS (118016228): GTPase HRas isoform X1 [K02833]
GPER1 (117999272): G-protein coupled estrogen receptor 1 [K04246]
RAF1 (118005431): RAF proto-oncogene serine/threonine-protein kinase isoform X1 [K04366; EC 2.7.11.1]
MAP2K1 (118003336): dual specificity mitogen-activated protein kinase kinase 1 isoform X1 [K04368; EC 2.7.12.2]
MAP2K2 (118004882): dual specificity mitogen-activated protein kinase kinase 2 [K04369; EC 2.7.12.2]
MAPK3 (117999637): mitogen-activated protein kinase 3 isoform X1 [K04371; EC 2.7.11.24]
MAPK1 (117999826): mitogen-activated protein kinase 1 isoform X1 [K04371; EC 2.7.11.24]
ARRB2 (117999973): beta-arrestin-2 [K04439]
ARRB1 (118004271): beta-arrestin-1 isoform X1 [K04439]
AKT1 (118002024): RAC-alpha serine/threonine-protein kinase [K04456; EC 2.7.11.1]
AKT3 (118014553): RAC-gamma serine/threonine-protein kinase isoform X1 [K04456; EC 2.7.11.1]
AKT2 (118022658): RAC-beta serine/threonine-protein kinase isoform X1 [K04456; EC 2.7.11.1]
GABBR1 (117999714): gamma-aminobutyric acid type B receptor subunit 1 isoform X1 [K04615]
GABBR2 (118017906): gamma-aminobutyric acid type B receptor subunit 2 [K04615]
GNAQ (118026266): guanine nucleotide-binding protein G(q) subunit alpha [K04634]
GNA11 (118005532): guanine nucleotide-binding protein subunit alpha-11 [K04635]
CACNA1C (118025809): voltage-dependent L-type calcium channel subunit alpha-1C isoform X1 [K04850]
CACNA1D (118006050): voltage-dependent L-type calcium channel subunit alpha-1D isoform X1 [K04851]
CACNA1F (118008972): voltage-dependent L-type calcium channel subunit alpha-1F isoform X1 [K04853]
CACNA1G (118024757): voltage-dependent T-type calcium channel subunit alpha-1G isoform X1 [K04854]
CACNA1H (118021683): voltage-dependent T-type calcium channel subunit alpha-1H isoform X1 [K04855]
CACNA1I (117998504): voltage-dependent T-type calcium channel subunit alpha-1I [K04856]
CACNA1S (118014221): voltage-dependent L-type calcium channel subunit alpha-1S isoform X1 [K04857]
KCNN1 (118005283): potassium intermediate/small conductance calcium-activated channel subfamily N member 1 [K04942]
KCNN2 (118016531): potassium intermediate/small conductance calcium-activated channel subfamily N member 2 [K04943]
KCNN3 (118013859): potassium intermediate/small conductance calcium-activated channel subfamily N member 3 [K04944]
KCNN4 (117998093): potassium intermediate/small conductance calcium-activated channel subfamily N member 4 [K04945]
HCN2 (118005864): potassium/sodium hyperpolarization-activated cyclic nucleotide-gated channel 2 [K04955]
HCN3 (118013608): hyperpolarization activated cyclic nucleotide-gated potassium channel 3 [K04956]
ITPR1 (118005236): inositol 1,4,5-trisphosphate receptor type 1 isoform X1 [K04958]
ITPR2 (118025560): inositol 1,4,5-trisphosphate receptor type 2 isoform X1 [K04959]
ITPR3 (118001326): inositol 1,4,5-trisphosphate receptor type 3 isoform X1 [K04960]
TRPC1 (118004729): short transient receptor potential channel 1 isoform X1 [K04964]
TRPC4 (118009494): transient receptor potential cation channel subfamily C member 4 [K04967]
TRPC5 (118012131): short transient receptor potential channel 5 [K04968]
KCNJ3 (118012436): G protein-activated inward rectifier potassium channel 1 [K04997]
KCNJ5 (118013394): G protein-activated inward rectifier potassium channel 4 isoform X1 [K04999]
KCNJ6 (118000439): G protein-activated inward rectifier potassium channel 2 [K05000]
KCNJ9 (118013780): G protein-activated inward rectifier potassium channel 3 [K05002]
KCNJ11 (118004110): ATP-sensitive inward rectifier potassium channel 11 [K05004]
118011103: gonadotropin-releasing hormone [K05252]
GNRH1 (118022380): gonadotropin-releasing hormone [K05252]
PLCB2 (118003092): 1-phosphatidylinositol 4,5-bisphosphate phosphodiesterase beta-2 isoform X1 [K05858; EC 3.1.4.11]
PLCB4 (118011244): 1-phosphatidylinositol 4,5-bisphosphate phosphodiesterase beta-4 isoform X1 [K05858; EC 3.1.4.11]
PLCB1 (118011247): 1-phosphatidylinositol 4,5-bisphosphate phosphodiesterase beta-1 isoform X1 [K05858; EC 3.1.4.11]
PLCB3 (118015997): 1-phosphatidylinositol 4,5-bisphosphate phosphodiesterase beta-3 [K05858; EC 3.1.4.11]
SPP1 (118010349): osteopontin isoform X1 [K06250]
KRAS (118025572): GTPase KRas isoform X1 [K07827]
NRAS (118000495): GTPase NRas [K07828]
KISS1R (118005168): KISS1 receptor [K08374]
117997963: lutropin subunit beta [K08521]
CGA (118000682): glycoprotein hormones alpha chain [K08522]
ESR2 (118002390): estrogen receptor beta isoform X1 [K08551]
PRKCB (117999123): protein kinase C beta type isoform X1 [K19662; EC 2.7.11.13]
PRKCG (117997993): protein kinase C gamma type [K19663; EC 2.7.11.13]
KISS1 (118013673): metastasis-suppressor KiSS-1 [K23140]

The pathway described above: GnRH secretion - Mirounga leonina (Southern elephant seal)
KEGG pathway mlx04929
Class: Organismal Systems > Endocrine system
